A KEGG organism pathway
Organism: Anas platyrhynchos (mallard) (Eukaryotes > Animals > Birds > Anseriformes)
Genes are placed on KEGG's reference pathway by orthology. The organism may not use every step.

[Reaction sequence 1]
(1) Uracil <=> 5,6-Dihydrouracil. 5,6-Dihydrouracil + NADP+ <=> Uracil + NADPH + H+ (R00978, EC 1.3.1.2). Catalysed by dihydropyrimidine dehydrogenase (NADP+): DPYD (101793833).
(2) 5,6-Dihydrouracil <=> 3-Ureidopropionate. 5,6-Dihydrouracil + H2O <=> 3-Ureidopropionate (R02269, EC 3.5.2.2). Catalysed by dihydropyrimidinase: DPYS (101796480).
(3) 3-Ureidopropionate => beta-Alanine. 3-Ureidopropionate + H2O <=> beta-Alanine + CO2 + Ammonia (R00905, EC 3.5.1.6). Catalysed by beta-ureidopropionase: UPB1 (101805137).
(4) New starting compound: Thymine <=> (R)-5,6-Dihydrothymine. (R)-5,6-Dihydrothymine + NADP+ <=> Thymine + NADPH + H+ (R01415, EC 1.3.1.2). Catalysed by dihydropyrimidine dehydrogenase (NADP+): DPYD.
(5) (R)-5,6-Dihydrothymine <=> (R)-3-Ureidoisobutyrate. (R)-5,6-Dihydrothymine + H2O <=> (R)-3-Ureidoisobutyrate (R03055, EC 3.5.2.2). Catalysed by dihydropyrimidinase: DPYS.
(6) (R)-3-Ureidoisobutyrate => (R)-3-Amino-2-methylpropanoate. (R)-3-Ureidoisobutyrate + H2O <=> (R)-3-Amino-2-methylpropanoate + CO2 + Ammonia (R04666, EC 3.5.1.6). Catalysed by beta-ureidopropionase: UPB1.

[Reaction sequence 2]
(1) UDP => dUDP. dUDP + Thioredoxin disulfide + H2O <=> Thioredoxin + UDP (R02018, EC 1.17.4.1). Catalysed by ribonucleoside-diphosphate reductase subunit M1: RRM1 (101796445), 119716811; ribonucleoside-diphosphate reductase subunit M2: RRM2 (101794665), RRM2B (101798489).
(2) dUDP <=> dUTP. ATP + dUDP <=> ADP + dUTP (R02331, EC 2.7.4.6). Catalysed by nucleoside-diphosphate kinase: NME3 (101800665), NME7 (101789921), 101803622, 101803962, NME6 (101796024), NME4 (113845282); adenylate/nucleoside-diphosphate kinase: AK9 (101789901).
(3) dUTP => dUMP. dUTP + H2O <=> dUMP + Diphosphate (R02100, EC 3.6.1.23). Catalysed by dUTP diphosphatase: DUT (101798193).
(4) dUMP => dTMP. dUMP + 5,10-Methylenetetrahydrofolate <=> Dihydrofolate + dTMP (R02101, EC 2.1.1.45). Catalysed by thymidylate synthase: TYMS (101800920).
(5) dTMP => dTDP. ATP + dTMP <=> ADP + dTDP (R02094, EC 2.7.4.9). Catalysed by dTMP kinase: DTYMK (101804715).
(6) dTDP <=> dTTP. ATP + dTDP <=> ADP + dTTP (R02093, EC 2.7.4.6). Catalysed by nucleoside-diphosphate kinase: NME3, NME7, 101803622, 101803962, NME6, NME4; adenylate/nucleoside-diphosphate kinase: AK9.

[Reaction sequence 3]
(1) UMP <=> UDP. ATP + UMP <=> ADP + UDP (R00158, EC 2.7.4.14). Catalysed by UMP-CMP kinase: CMPK1 (101797132); UMP-CMP kinase 2, mitochondrial: CMPK2 (101790338).
(2) UDP <=> UTP. ATP + UDP <=> ADP + UTP (R00156, EC 2.7.4.6). Catalysed by nucleoside-diphosphate kinase: NME3, NME7, 101803622, 101803962, NME6, NME4; adenylate/nucleoside-diphosphate kinase: AK9.
(3) UTP => CTP. ATP + UTP + Ammonia <=> ADP + Orthophosphate + CTP (R00571, EC 6.3.4.2). Catalysed by CTP synthase: CTPS1 (101793911), CTPS2 (101790514). Alternatively: ATP + UTP + L-Glutamine + H2O <=> ADP + Orthophosphate + CTP + L-Glutamate (R00573, EC 6.3.4.2). Catalysed by CTP synthase: CTPS1, CTPS2.
(4) CTP <=> CDP. ATP + CDP <=> ADP + CTP (R00570, EC 2.7.4.6). Catalysed by nucleoside-diphosphate kinase: NME3, NME7, 101803622, 101803962, NME6, NME4; adenylate/nucleoside-diphosphate kinase: AK9.

[Reaction sequence 4]
(1) ADP => dADP. dADP + Thioredoxin disulfide + H2O <=> Thioredoxin + ADP (R02017, EC 1.17.4.1). Catalysed by ribonucleoside-diphosphate reductase subunit M1: RRM1, 119716811; ribonucleoside-diphosphate reductase subunit M2: RRM2, RRM2B.
(2) dADP => dATP. ATP + dADP <=> ADP + dATP (R01137, EC 2.7.4.6). Catalysed by nucleoside-diphosphate kinase: NME3, NME7, 101803622, 101803962, NME6, NME4; adenylate/nucleoside-diphosphate kinase: AK9.
(3) New starting compound: GDP => dGDP. dGDP + Thioredoxin disulfide + H2O <=> GDP + Thioredoxin (R02019, EC 1.17.4.1). Catalysed by ribonucleoside-diphosphate reductase subunit M1: RRM1, 119716811; ribonucleoside-diphosphate reductase subunit M2: RRM2, RRM2B.
(4) dGDP => dGTP. ATP + dGDP <=> ADP + dGTP (R01857, EC 2.7.4.6). Catalysed by nucleoside-diphosphate kinase: NME3, NME7, 101803622, 101803962, NME6, NME4; adenylate/nucleoside-diphosphate kinase: AK9.
(5) New starting compound: CDP => dCDP. dCDP + Thioredoxin disulfide + H2O <=> Thioredoxin + CDP (R02024, EC 1.17.4.1). Catalysed by ribonucleoside-diphosphate reductase subunit M1: RRM1, 119716811; ribonucleoside-diphosphate reductase subunit M2: RRM2, RRM2B.
(6) dCDP <=> dCTP. ATP + dCDP <=> ADP + dCTP (R02326, EC 2.7.4.6). Catalysed by nucleoside-diphosphate kinase: NME3, NME7, 101803622, 101803962, NME6, NME4; adenylate/nucleoside-diphosphate kinase: AK9.
(7) New starting compound: UDP => dUDP. Reaction R02018 (RRM1, 119716811, RRM2, RRM2B), as in step 1 of reaction sequence 2.
(8) dUDP <=> dUTP. Reaction R02331 (NME3, NME7, 101803622, 101803962, NME6, NME4, AK9), as in step 2 of reaction sequence 2.

[Reaction sequence 5]
(1) L-Glutamine => Carbamoyl phosphate. 2 ATP + L-Glutamine + HCO3- + H2O <=> 2 ADP + Orthophosphate + L-Glutamate + Carbamoyl phosphate (R00575, EC 6.3.5.5). Catalysed by carbamoyl-phosphate synthase / aspartate carbamoyltransferase / dihydroorotase: CAD (119716457).
(2) Carbamoyl phosphate => N-Carbamoyl-L-aspartate. Carbamoyl phosphate + L-Aspartate <=> Orthophosphate + N-Carbamoyl-L-aspartate (R01397, EC 2.1.3.2). Catalysed by carbamoyl-phosphate synthase / aspartate carbamoyltransferase / dihydroorotase: CAD.
(3) N-Carbamoyl-L-aspartate <=> (S)-Dihydroorotate. (S)-Dihydroorotate + H2O <=> N-Carbamoyl-L-aspartate (R01993, EC 3.5.2.3). Catalysed by carbamoyl-phosphate synthase / aspartate carbamoyltransferase / dihydroorotase: CAD.
(4) (S)-Dihydroorotate <=> Orotate. (S)-Dihydroorotate + Quinone <=> Orotate + Hydroquinone (R01868, EC 1.3.5.2). Catalysed by dihydroorotate dehydrogenase: DHODH (101794333).
(5) Orotate + 5-Phospho-alpha-D-ribose 1-diphosphate <=> Orotidine 5'-phosphate. Orotidine 5'-phosphate + Diphosphate <=> Orotate + 5-Phospho-alpha-D-ribose 1-diphosphate (R01870, EC 2.4.2.10). Catalysed by uridine monophosphate synthetase: UMPS (101795395).
(6) Orotidine 5'-phosphate => UMP. Orotidine 5'-phosphate <=> UMP + CO2 (R00965, EC 4.1.1.23). Catalysed by uridine monophosphate synthetase: UMPS.

[Further reactions]
* UMP => Uridine. UMP + H2O <=> Uridine + Orthophosphate (R00963, EC 3.1.3.5). Catalysed by 5'-nucleotidase: NT5C2 (101794836), 101792766, NT5C1B (101802417), NT5C1A (101803216), NT5M (101801756), 119713489; 5'-nucleotidase: NT5E (101794662).
* Uridine => UMP. ATP + Uridine <=> ADP + UMP (R00964, EC 2.7.1.48). Catalysed by uridine kinase: UCKL1 (101804050), UCK2 (101798403), UCK1 (101790511), 119716391.
* Uracil <=> Pseudouridine 5'-phosphate. Uracil + D-Ribose 5-phosphate <=> Pseudouridine 5'-phosphate + H2O (R01055, EC 4.2.1.70). Catalysed by pseudouridylate synthase / pseudouridine kinase: 101794949.
* Uridine => UMP. UTP + Uridine <=> UDP + UMP (R00967). Catalysed by uridine kinase: UCKL1, UCK2, UCK1, 119716391.
* Uridine => UMP. GTP + Uridine <=> GDP + UMP (R00968, EC 2.7.1.48). Catalysed by uridine kinase: UCKL1, UCK2, UCK1, 119716391.
* Uridine => UMP. ITP + Uridine <=> IDP + UMP (R00970). Catalysed by uridine kinase: UCKL1, UCK2, UCK1, 119716391.
* Uridine <=> Uracil. Uridine + Orthophosphate <=> Uracil + alpha-D-Ribose 1-phosphate (R01876, EC 2.4.2.3). Catalysed by uridine phosphorylase: UPP1 (101791376), UPP2 (101795301).
* Uridine => UMP. dGTP + Uridine <=> dGDP + UMP (R01880). Catalysed by uridine kinase: UCKL1, UCK2, UCK1, 119716391.
* Uridine => UMP. dTTP + Uridine <=> dTDP + UMP (R02097). Catalysed by uridine kinase: UCKL1, UCK2, UCK1, 119716391.
* Uridine => UMP. dCTP + Uridine <=> dCDP + UMP (R02327). Catalysed by uridine kinase: UCKL1, UCK2, UCK1, 119716391.
* Uridine => UMP. dUTP + Uridine <=> dUDP + UMP (R02332). Catalysed by uridine kinase: UCKL1, UCK2, UCK1, 119716391.
* UDP => UMP. UDP + H2O <=> UMP + Orthophosphate (R00155, EC 3.6.1.5, 3.6.1.6). Catalysed by apyrase: ENTPD3 (101804288), ENTPD1 (101801191), 101795263, ENTPD8 (101795762), 101796222; ectonucleoside triphosphate diphosphohydrolase 5/6: ENTPD6 (101798772), ENTPD5 (101794207); soluble calcium-activated nucleotidase 1: CANT1 (119713199); ectonucleoside triphosphate diphosphohydrolase 4: ENTPD4 (119713522).
* dUMP => dUDP. ATP + dUMP <=> ADP + dUDP (R02098, EC 2.7.4.9). Catalysed by dTMP kinase: DTYMK.
* dUMP => Deoxyuridine. dUMP + H2O <=> Deoxyuridine + Orthophosphate (R02102, EC 3.1.3.5, 3.1.3.89). Catalysed by 5'-nucleotidase: NT5C2, 101792766, NT5C1B, NT5C1A, NT5M, 119713489; 5'-deoxynucleotidase: HDDC2 (101792488); 5'-nucleotidase: NT5E.
* Deoxyuridine => dUMP. ATP + Deoxyuridine <=> ADP + dUMP (R02099, EC 2.7.1.21). Catalysed by thymidine kinase: TK1 (101798540), TK2 (101791653).
* Deoxyuridine <=> Uracil. Deoxyuridine + Orthophosphate <=> Uracil + 2-Deoxy-D-ribose 1-phosphate (R02484, EC 2.4.2.3, 2.4.2.4). Catalysed by uridine phosphorylase: UPP1, UPP2; thymidine phosphorylase: TYMP (119718726).
* dTMP => Thymidine. dTMP + H2O <=> Thymidine + Orthophosphate (R01569, EC 3.1.3.5, 3.1.3.89). Catalysed by 5'-nucleotidase: NT5C2, 101792766, NT5C1B, NT5C1A, NT5M, 119713489; 5'-deoxynucleotidase: HDDC2; 5'-nucleotidase: NT5E.
* Thymidine => dTMP. ATP + Thymidine <=> ADP + dTMP (R01567, EC 2.7.1.21). Catalysed by thymidine kinase: TK1, TK2.
* Thymidine <=> Thymine + 2-Deoxy-D-ribose 1-phosphate. Thymidine + Orthophosphate <=> Thymine + 2-Deoxy-D-ribose 1-phosphate (R01570, EC 2.4.2.4). Catalysed by thymidine phosphorylase: TYMP.
* dTDP => dTMP. dTDP + H2O <=> dTMP + Orthophosphate (R02092, EC 3.6.1.5). Catalysed by apyrase: ENTPD3, ENTPD1, 101795263, ENTPD8, 101796222.
* dTTP => dTDP. dTTP + H2O <=> dTDP + Orthophosphate (R02095, EC 3.6.1.5). Catalysed by apyrase: ENTPD3, ENTPD1, 101795263, ENTPD8, 101796222.
* dTTP => dTMP. dTTP + H2O <=> dTMP + Diphosphate (R11323, EC 3.6.1.9, 3.6.1.-). Catalysed by ectonucleotide pyrophosphatase/phosphodiesterase family member 1/3: ENPP3 (101800542), ENPP1 (101800212); putative bifunctional nucleoside triphosphate pyrophosphatase / methyltransferase: ASMTL (101794913).
* UTP => UDP. UTP + H2O <=> UDP + Orthophosphate (R00159, EC 3.6.1.5). Catalysed by apyrase: ENTPD3, ENTPD1, 101795263, ENTPD8, 101796222.
* UTP => UMP. UTP + H2O <=> UMP + Diphosphate (R00662, EC 3.6.1.9, 3.6.1.-). Catalysed by ectonucleotide pyrophosphatase/phosphodiesterase family member 1/3: ENPP3, ENPP1; putative bifunctional nucleoside triphosphate pyrophosphatase / methyltransferase: ASMTL.
* CTP => CMP. CTP + H2O <=> CMP + Diphosphate (R00515, EC 3.6.1.9, 3.6.1.-). Catalysed by ectonucleotide pyrophosphatase/phosphodiesterase family member 1/3: ENPP3, ENPP1; putative bifunctional nucleoside triphosphate pyrophosphatase / methyltransferase: ASMTL.
* Cytidine => CMP. ATP + Cytidine <=> ADP + CMP (R00513, EC 2.7.1.48). Catalysed by uridine kinase: UCKL1, UCK2, UCK1, 119716391.
* CMP => Cytidine. CMP + H2O <=> Cytidine + Orthophosphate (R00511, EC 3.1.3.5, 3.1.3.91). Catalysed by 5'-nucleotidase: NT5C2, 101792766, NT5C1B, NT5C1A, NT5M, 119713489; 5'-nucleotidase: NT5E; 7-methylguanosine nucleotidase: NT5C3A (101799233), NT5C3B (101794159).
* Cytidine => CMP. UTP + Cytidine <=> UDP + CMP (R00516). Catalysed by uridine kinase: UCKL1, UCK2, UCK1, 119716391.
* CMP <=> CDP. ATP + CMP <=> ADP + CDP (R00512, EC 2.7.4.14). Catalysed by UMP-CMP kinase: CMPK1; UMP-CMP kinase 2, mitochondrial: CMPK2.
* CDP => CMP. CDP + H2O <=> CMP + Orthophosphate (R00514, EC 3.6.1.5). Catalysed by apyrase: ENTPD3, ENTPD1, 101795263, ENTPD8, 101796222.
* dCMP => dUMP. dCMP + H2O <=> dUMP + Ammonia (R01663, EC 3.5.4.12). Catalysed by dCMP deaminase: DCTD (101793566).
* dCMP => Deoxycytidine. dCMP + H2O <=> Deoxycytidine + Orthophosphate (R01664, EC 3.1.3.5, 3.1.3.89). Catalysed by 5'-nucleotidase: NT5C2, 101792766, NT5C1B, NT5C1A, NT5M, 119713489; 5'-deoxynucleotidase: HDDC2; 5'-nucleotidase: NT5E.
* Deoxycytidine => dCMP. ATP + Deoxycytidine <=> ADP + dCMP (R01666, EC 2.7.1.74). Catalysed by deoxycitidine/deoxyadenosine/deoxyguanosine kinase: DCK (101799591), 101804573.
* dCMP <=> dCDP. ATP + dCMP <=> ADP + dCDP (R01665, EC 2.7.4.14). Catalysed by UMP-CMP kinase: CMPK1; UMP-CMP kinase 2, mitochondrial: CMPK2.
* 2'-Deoxy-5-hydroxymethylcytidine-5'-diphosphate => 2'-Deoxy-5-hydroxymethylcytidine-5'-triphosphate. 2'-Deoxy-5-hydroxymethylcytidine-5'-diphosphate + ATP <=> 2'-Deoxy-5-hydroxymethylcytidine-5'-triphosphate + ADP (R00139, EC 2.7.4.6). Catalysed by nucleoside-diphosphate kinase: NME3, NME7, 101803622, 101803962, NME6, NME4.
* Deoxycytidine => Deoxyuridine. Deoxycytidine + H2O <=> Deoxyuridine + Ammonia (R02485, EC 3.5.4.5). Catalysed by cytidine deaminase: CDA (101794787).
* Cytidine => CMP. GTP + Cytidine <=> GDP + CMP (R00517, EC 2.7.1.48). Catalysed by uridine kinase: UCKL1, UCK2, UCK1, 119716391.
* Cytidine => CMP. dATP + Cytidine <=> dADP + CMP (R01548). Catalysed by uridine kinase: UCKL1, UCK2, UCK1, 119716391.
* Cytidine => Uridine. Cytidine + H2O <=> Uridine + Ammonia (R01878, EC 3.5.4.5). Catalysed by cytidine deaminase: CDA.
* Cytidine => CMP. dGTP + Cytidine <=> dGDP + CMP (R02091). Catalysed by uridine kinase: UCKL1, UCK2, UCK1, 119716391.
* Cytidine => CMP. dCTP + Cytidine <=> dCDP + CMP (R02371). Catalysed by uridine kinase: UCKL1, UCK2, UCK1, 119716391.
* Cytidine => CMP. dUTP + Cytidine <=> dUDP + CMP (R02372). Catalysed by uridine kinase: UCKL1, UCK2, UCK1, 119716391.
* CTP => CDP. CTP + H2O <=> CDP + Orthophosphate (R00569, EC 3.6.1.5). Catalysed by apyrase: ENTPD3, ENTPD1, 101795263, ENTPD8, 101796222.
* P1,P4-Bis(5'-uridyl) tetraphosphate => UTP. P1,P4-Bis(5'-uridyl) tetraphosphate + H2O <=> UTP + UMP (R00969, EC 3.6.1.17). Catalysed by bis(5'-nucleosidyl)-tetraphosphatase: NUDT2 (101790344).
* Pseudouridine => Pseudouridine 5'-phosphate. ATP + Pseudouridine <=> ADP + Pseudouridine 5'-phosphate (R03315, EC 2.7.1.83). Catalysed by pseudouridylate synthase / pseudouridine kinase: 101794949.

The pathway described above: Pyrimidine metabolism - Anas platyrhynchos (mallard)
KEGG pathway apla00240
Class: Metabolism > Nucleotide metabolism

[Modules complete in this genome]
* Pyrimidine degradation, uracil => beta-alanine, thymine => 3-aminoisobutanoate (M00046)
* Pyrimidine ribonucleotide biosynthesis, UMP => UDP/UTP,CDP/CTP (M00052)
* Deoxyribonucleotide biosynthesis, ADP/GDP/CDP/UDP => dATP/dGTP/dCTP/dUTP (M00053)
* Pyrimidine deoxyribonucleotide biosynthesis, UDP => dTTP (M00938)
